Organism: Helianthus annuus
Source: MapMan bin assignment (PLAZA 5.0)

Genes assigned to this bin (11):
HanXRQChr16g0516351, HanXRQChr17g0551191, HanXRQChr03g0092041, HanXRQChr11g0333051, HanXRQChr05g0130741, HanXRQChr13g0422161, HanXRQChr13g0422191, HanXRQChr17g0552431, HanXRQChr13g0422271, HanXRQChr08g0233941, HanXRQChr13g0422251

MapMan bin: Nutrient uptake > metal homeostasis > iron > regulation > signal transduction factor (PRI1)
Identifier: 25.4.2.1.2
Parent bin: Nutrient uptake > metal homeostasis > iron > regulation
